CDP-diacylglycerol biosynthesis in Acetobacter oeni

Class: Phospholipid metabolism. Proteins placed by automatic annotation (unreviewed entries).

Sub-pathway: CDP-diacylglycerol from sn-glycerol 3-phosphate
Step 3 of 3: phosphatidate cytidylyltransferase (EC 2.7.7.41). Genes: AOE01nite_02020 (A0A511XGC0)
  a 1,2-diacyl-sn-glycero-3-phosphate + CTP + H(+) = a CDP-1,2-diacyl-sn-glycerol + diphosphate [RHEA:16229]
